Pathway: Glycine, serine and threonine metabolism - Cysteiniphilum sp. QT6929
KEGG pathway cys00260
Organism: Cysteiniphilum sp. QT6929 (Prokaryotes > Bacteria > other Gammaproteobacteria > Cysteiniphilum)
Genes are placed on KEGG's reference pathway by orthology. The organism may not use every step.
Class: Metabolism > Amino acid metabolism

[Threonine biosynthesis, aspartate => homoserine => threonine (module M00018, complete in this genome)]
Step 1: L-Aspartate => 4-Phospho-L-aspartate. ATP + L-Aspartate <=> ADP + 4-Phospho-L-aspartate (R00480, EC 2.7.2.4). Catalysed by aspartate kinase: lysC (NYP54_05760); bifunctional aspartokinase / homoserine dehydrogenase 1: thrA (NYP54_11200).
Step 2: 4-Phospho-L-aspartate => L-Aspartate 4-semialdehyde. L-Aspartate 4-semialdehyde + Orthophosphate + NADP+ <=> 4-Phospho-L-aspartate + NADPH + H+ (R02291, EC 1.2.1.11). Catalysed by aspartate-semialdehyde dehydrogenase: asd (NYP54_10705).
Step 3: L-Aspartate 4-semialdehyde <=> L-Homoserine. L-Homoserine + NAD+ <=> L-Aspartate 4-semialdehyde + NADH + H+ (R01773, EC 1.1.1.3). Catalysed by bifunctional aspartokinase / homoserine dehydrogenase 1: thrA. Alternatively: L-Homoserine + NADP+ <=> L-Aspartate 4-semialdehyde + NADPH + H+ (R01775, EC 1.1.1.3). Catalysed by bifunctional aspartokinase / homoserine dehydrogenase 1: thrA.
Step 4: L-Homoserine => O-Phospho-L-homoserine. ATP + L-Homoserine <=> ADP + O-Phospho-L-homoserine (R01771, EC 2.7.1.39). Catalysed by homoserine kinase: NYP54_11210.
Step 5: O-Phospho-L-homoserine => L-Threonine. O-Phospho-L-homoserine + H2O <=> L-Threonine + Orthophosphate (R01466, EC 4.2.3.1). Catalysed by threonine synthase: thrC (NYP54_09140), thrC (NYP54_11215).

[Serine biosynthesis, glycerate-3P => serine (module M00020, complete in this genome)]
Step 1: 3-Phospho-D-glycerate <=> 3-Phosphonooxypyruvate. 3-Phospho-D-glycerate + NAD+ <=> 3-Phosphonooxypyruvate + NADH + H+ (R01513, EC 1.1.1.95). Catalysed by D-3-phosphoglycerate dehydrogenase / 2-oxoglutarate reductase: serA (NYP54_09185).
Step 2: 3-Phosphonooxypyruvate <=> O-Phospho-L-serine. O-Phospho-L-serine + 2-Oxoglutarate <=> 3-Phosphonooxypyruvate + L-Glutamate (R04173, EC 2.6.1.52). Catalysed by phosphoserine aminotransferase: serC (NYP54_05550).
Step 3: O-Phospho-L-serine => L-Serine. O-Phospho-L-serine + H2O <=> L-Serine + Orthophosphate (R00582, EC 3.1.3.3). Catalysed by phosphoserine phosphatase: NYP54_10405.

[Glycine cleavage system (module M00621, complete in this genome)]
Step 1: Glycine + Lipoylprotein <=> [Protein]-S8-aminomethyldihydrolipoyllysine + CO2 (R03425, EC 1.4.4.2). Catalysed by glycine cleavage system P protein (glycine dehydrogenase) subunit 1: gcvPA (NYP54_02825); glycine cleavage system P protein (glycine dehydrogenase) subunit 2: gcvPB (NYP54_02820).
Step 2: [Protein]-S8-aminomethyldihydrolipoyllysine + Tetrahydrofolate <=> Dihydrolipoylprotein + 5,10-Methylenetetrahydrofolate + Ammonia (R04125, EC 2.1.2.10). Catalysed by glycine cleavage system T protein (aminomethyltransferase): gcvT (NYP54_02835).
Step 3: Dihydrolipoylprotein => Lipoylprotein. Dihydrolipoylprotein + NAD+ <=> Lipoylprotein + NADH + H+ (R03815, EC 1.8.1.4). Catalysed by dihydrolipoyl dehydrogenase: lpdA (NYP54_02850).
Step 4: From the substrate of step 2: Glycine + Tetrahydrofolate => Ammonia + 5,10-Methylenetetrahydrofolate. Glycine + Tetrahydrofolate + NAD+ <=> 5,10-Methylenetetrahydrofolate + Ammonia + CO2 + NADH + H+ (R01221, EC 1.4.1.27). Catalysed by glycine cleavage system P protein (glycine dehydrogenase) subunit 1: gcvPA; glycine cleavage system P protein (glycine dehydrogenase) subunit 2: gcvPB; dihydrolipoyl dehydrogenase: lpdA; glycine cleavage system T protein (aminomethyltransferase): gcvT; glycine cleavage system H protein: gcvH (NYP54_02830).

[Further reactions]
* Glycine <=> L-Serine. 5,10-Methylenetetrahydrofolate + Glycine + H2O <=> Tetrahydrofolate + L-Serine (R00945, EC 2.1.2.1). Catalysed by glycine hydroxymethyltransferase: NYP54_09855.
* L-Serine => Pyruvate. L-Serine <=> Pyruvate + Ammonia (R00220, EC 4.3.1.17). Catalysed by L-serine dehydratase: NYP54_01735.
* Glycine <=> L-2-Amino-3-oxobutanoic acid. Acetyl-CoA + Glycine <=> CoA + L-2-Amino-3-oxobutanoic acid (R00371, EC 2.3.1.29). Catalysed by glycine C-acetyltransferase: NYP54_03405.
* L-Allothreonine => L-2-Amino-3-oxobutanoic acid. L-Allothreonine + NADP+ <=> L-2-Amino-3-oxobutanoic acid + NADPH + H+ (R10851, EC 1.1.1.381). Catalysed by 3-hydroxy acid dehydrogenase / malonic semialdehyde reductase: NYP54_03385.
* L-Threonine => L-2-Amino-3-oxobutanoic acid. L-Threonine + NAD+ <=> L-2-Amino-3-oxobutanoic acid + NADH + H+ (R01465, EC 1.1.1.103). Catalysed by threonine 3-dehydrogenase: tdh (NYP54_03400).
* L-Serine => Phosphatidylserine. CDP-diacylglycerol + L-Serine <=> CMP + Phosphatidylserine (R01800, EC 2.7.8.8). Catalysed by CDP-diacylglycerol---serine O-phosphatidyltransferase: pssA (NYP54_04865).
* L-Serine => L-Tryptophan. L-Serine + Indoleglycerol phosphate <=> L-Tryptophan + D-Glyceraldehyde 3-phosphate + H2O (R02722, EC 4.2.1.20). Catalysed by tryptophan synthase alpha chain: trpA (NYP54_00765); tryptophan synthase beta chain: trpB (NYP54_00760).
* 2-Phospho-D-glycerate <=> 3-Phospho-D-glycerate (R01518, EC 5.4.2.12). Catalysed by 2,3-bisphosphoglycerate-independent phosphoglycerate mutase: gpmI (NYP54_05890).

[Modules complete in this genome]
* Serine biosynthesis, glycerate-3P => serine (M00020)
* Threonine biosynthesis, aspartate => homoserine => threonine (M00018)
* Glycine cleavage system (M00621)
